Molybdopterin biosynthesis in Oceanobacillus chungangensis

Class: Cofactor biosynthesis. Proteins placed by automatic annotation (unreviewed entries).

Member: molybdopterin molybdotransferase (EC 2.10.1.1). Genes: CWR45_16595 (A0A3D8PH46), CWR45_16520 (A0A3D8PJH7)
  adenylyl-molybdopterin + molybdate = Mo-molybdopterin + AMP + H(+) [RHEA:35047]
Member: GTP 3',8-cyclase (EC 4.1.99.22). Genes: moaA (CWR45_16515, A0A3D8PH39), moaA (CWR45_16585, A0A3D8PH50)
  GTP + AH2 + S-adenosyl-L-methionine = (8S)-3',8-cyclo-7,8-dihydroguanosine 5'-triphosphate + 5'-deoxyadenosine + L-methionine + A + H(+) [RHEA:49576]
Member: cyclic pyranopterin monophosphate synthase (EC 4.6.1.17). Genes: moaC (CWR45_16635, A0A3D8PH68)
  (8S)-3',8-cyclo-7,8-dihydroguanosine 5'-triphosphate = cyclic pyranopterin phosphate + diphosphate [RHEA:49580]
Other members. Genes: CWR45_16620 (A0A3D8PJK1), moaD (CWR45_16605, A0A3D8PJK4)
